Sec pathway in Avibacterium paragallinarum FARPER-174

Genome GCF_003864155.1 (Gammaproteobacteria); 8 of 9 orthologous groups present.

- SecA, Preprotein translocase subunit SecA (COG0653): EIA51_RS02595 (WP_035688117.1, 901 aa)
- SecB, Preprotein translocase subunit SecB (COG1952): EIA51_RS10385 (WP_035686132.1, 168 aa)
- SecE, Preprotein translocase subunit SecE (COG0690): EIA51_RS10865 (WP_017807502.1, 137 aa)
- SecG, Protein translocase subunit SecG (COG1314): EIA51_RS05110 (WP_035685027.1, 112 aa)
- SecY, Preprotein translocase subunit SecY (COG0201): EIA51_RS00645 (WP_035689081.1, 441 aa)
- Srp, Signal recognition particle GTPase Srp/Ffh (COG0541): EIA51_RS09840 (WP_035688770.1, 461 aa)
- FtsY, Signal recognition particle GTPase FtsY (COG0552): EIA51_RS01870 (WP_035687996.1, 472 aa)
- YidC, Membrane protein insertase Oxa1/YidC/SpoIIIJ (COG0706): EIA51_RS01650 (WP_035687340.1, 537 aa)
Not found in this genome: Oxa1 (COG1422)
